Biotin biosynthesis in Bradyrhizobium cajani

Class: Cofactor biosynthesis. Proteins placed by automatic annotation (unreviewed entries).

Sub-pathway: 7,8-diaminononanoate from 8-amino-7-oxononanoate (SAM route)
Step 1 of 1: adenosylmethionine--8-amino-7-oxononanoate transaminase (EC 2.6.1.62). Genes: bioA (GPL20_09945, A0A844TAC6), bioA (GPL20_25625, A0A844TN72)
  (8S)-8-amino-7-oxononanoate + S-adenosyl-L-methionine = S-adenosyl-4-methylsulfanyl-2-oxobutanoate + (7R,8S)-7,8-diammoniononanoate [RHEA:16861]

Sub-pathway: biotin from 7,8-diaminononanoate
Step 1 of 2: dethiobiotin synthase (EC 6.3.3.3). Genes: bioD (GPL20_09950, A0A844TFM1), bioD (GPL20_25620, A0A844TPC5)
  (7R,8S)-7,8-diammoniononanoate + CO2 + ATP = (4R,5S)-dethiobiotin + ADP + phosphate + 3 H(+) [RHEA:15805]
  (7R,8S)-8-amino-7-(carboxyamino)nonanoate + ATP = (4R,5S)-dethiobiotin + ADP + phosphate + H(+) [RHEA:63684]
Step 2 of 2: biotin synthase (EC 2.8.1.6). Genes: bioB (GPL20_09965, A0A844T2R4), bioB (GPL20_25605, A0A844TBC1)
  (4R,5S)-dethiobiotin + (sulfur carrier)-SH + 2 reduced [2Fe-2S]-[ferredoxin] + 2 S-adenosyl-L-methionine = (sulfur carrier)-H + biotin + 2 5'-deoxyadenosine + 2 L-methionine + 2 oxidized [2Fe-2S]-[ferredoxin] [RHEA:22060]
